Organism: Lotus japonicus
Source: MapMan bin assignment (MapMan store resource 543)

Genes assigned to this bin (2):
- lotjagi4g1v0396700
- lotjagi3g1v0248500

MapMan bin: Protein homeostasis > ubiquitin-proteasome system > ubiquitin-fold protein deconjugation > ubiquitin deconjugation > UBP deubiquitinase activities > deubiquitinase (UBP3-4)
Identifier: 19.2.3.1.1.2
Parent bin: Protein homeostasis > ubiquitin-proteasome system > ubiquitin-fold protein deconjugation > ubiquitin deconjugation > UBP deubiquitinase activities
